L-tryptophan biosynthesis in Epichloe festucae Fl1

Class: Amino-acid biosynthesis. Proteins placed by automatic annotation (unreviewed entries).

Sub-pathway: L-tryptophan from chorismate
Step 4 of 5: indole-3-glycerol-phosphate synthase (EC 4.1.1.48); phosphoribosylanthranilate isomerase (EC 5.3.1.24); anthranilate synthase (EC 4.1.3.27). Genes: TRP1 (C2857_004739, A0A7U3Q133)
  1-(2-carboxyphenylamino)-1-deoxy-D-ribulose 5-phosphate + H(+) = (1S,2R)-1-C-(indol-3-yl)glycerol 3-phosphate + CO2 + H2O [RHEA:23476]
  N-(5-phospho-beta-D-ribosyl)anthranilate = 1-(2-carboxyphenylamino)-1-deoxy-D-ribulose 5-phosphate [RHEA:21540]
  chorismate + L-glutamine = anthranilate + pyruvate + L-glutamate + H(+) [RHEA:21732]
Step 5 of 5: tryptophan synthase (EC 4.2.1.20). Genes: TRP3 (C2857_000893, A0A7U3SMT8)
  (1S,2R)-1-C-(indol-3-yl)glycerol 3-phosphate + L-serine = D-glyceraldehyde 3-phosphate + L-tryptophan + H2O [RHEA:10532]

Not placed at a step:
Other members. Genes: C2857_004168 (A0A7S9PX21)
